Organism: Prasinoderma coloniale
Source: MapMan bin assignment (PLAZA 5.0)

Genes assigned to this bin (1):
- PRCOL_00005407

MapMan bin: Redox homeostasis > ascorbate-based redox regulation > cyt-b561 electron shuttle hemoprotein (CYBASC)
Identifier: 10.5.5
Parent bin: Redox homeostasis > ascorbate-based redox regulation
